Organism: Corynebacterium tapiri. Proteins placed by automatic annotation (unreviewed entries).

Member: 3-hydroxyisobutyrate dehydrogenase (EC 1.1.1.31). Genes: mmsB (FHE74_02960, A0A5C4U610)
  3-hydroxy-2-methylpropanoate + NAD(+) = 2-methyl-3-oxopropanoate + NADH + H(+) [RHEA:17681]

Pathway: L-valine degradation (amino-acid degradation) in Corynebacterium tapiri.
